One subsystem of EMBL GEMs Xylella taiwanensis PLS229, a genome-scale metabolic model of Xylella taiwanensis PLS229: 3 reactions and 2 genes.
The model file names no subsystems; reactions are grouped by the subsystem or pathway that their identifiers have in BiGG, VMH, KEGG or MetaCyc, so a group may be only a fragment of its pathway.

reaction | equation | compartment | EC | gene rule | PMID
DCMP deaminase | DCMP + H+ + H2O <-> DUMP + Ammonium | cytosol | 3.5.4.12 | PLS229_RS11680 | -
DCTP deaminase | CTP + H+ + H2O -> Ammonium + UTP | cytosol | 3.5.4.13 | dcd | -
ITP:cytidine 5'-phosphotransferase | Cytidine + ITP -> CMP + H+ + IDP | cytosol | 2.7.1.48 | - | -

Genes: PLS229_RS11680, dcd

Subsystem: Pyrimidine metabolism